UDP-alpha-D-xylose biosynthesis in Pheucticus melanocephalus

Class: Nucleotide-sugar biosynthesis. Proteins placed by automatic annotation (unreviewed entries).

Sub-pathway: UDP-alpha-D-xylose from UDP-alpha-D-glucuronate
Step 1 of 1: UDP-glucuronate decarboxylase (EC 4.1.1.35). Genes: Uxs1 (PHEMEL_R07636, A0A7K7CV00)
  UDP-alpha-D-glucuronate + H(+) = UDP-alpha-D-xylose + CO2 [RHEA:23916]
